# RNA biosynthesis > RNA polymerase III-dependent transcription > TFIIIc transcription factor complex > component TFC7/Tau55

Organism: Oropetium thomaeum
Source: MapMan bin assignment (PLAZA 5.0)

Genes assigned to this bin (1):
- Ot_Chr6_g12181

Identifier: 15.4.4.5
Parent bin: RNA biosynthesis > RNA polymerase III-dependent transcription > TFIIIc transcription factor complex
